EMBL GEMs Mucilaginibacter polytrichastri RG4 7: Nucleotide Salvage Pathway
Organism: Mucilaginibacter polytrichastri RG4 7
97 reactions and 54 genes.
The model file names no subsystems; reactions are grouped by the subsystem or pathway that their identifiers have in BiGG, VMH, KEGG or MetaCyc, so a group may be only a fragment of its pathway.

1. Adenylate kinase, EC 2.7.4.3
   AMP + ATP <-> 2 ADP  (cytosol)
   Genes: WP_074490357.1

2. Adentylate kinase (GTP), EC 2.7.4.4
   AMP + GTP <-> ADP + GDP  (cytosol)
   Genes: WP_074490357.1 or WP_074492201.1

3. Adenylate cyclase, EC 4.6.1.1
   ATP -> CAMP + Diphosphate  (cytosol)
   Genes: WP_074490830.1

4. 3',5'-cyclic-nucleotide phosphodiesterase, EC 3.1.4.53
   CAMP + H2O -> AMP + H+  (cytosol)
   Genes: WP_074490294.1

5. AMP nucleosidase, EC 3.2.2.4
   AMP + H2O -> Adenine + Alpha-D-Ribose 5-phosphate  (cytosol)
   Genes: WP_074493136.1

6. Adenine deaminase, EC 3.5.4.2
   Adenine + H+ + H2O -> Hypoxanthine + Ammonium  (cytosol)
   Genes: WP_074489007.1

7. Hypoxanthine dehydrogenase, EC 1.17.1.4
   H2O + Hypoxanthine + NAD+ -> H+ + NADH + Xanthine  (cytosol)
   Genes: WP_074488760.1 or WP_074488763.1 or WP_074488764.1

8. Purine-nucleoside phosphorylase (Xanthosine), EC 2.4.2.1
   Phosphate + Xanthosine <-> Alpha-D-Ribose 1-phosphate + Xanthine  (cytosol)
   Genes: WP_074487424.1

9. Purine-nucleoside phosphorylase (Adenosine), EC 2.4.2.1
   Adenosine + Phosphate <-> Adenine + Alpha-D-Ribose 1-phosphate  (cytosol)
   Genes: WP_074487424.1

10. Adenine phosphoribosyltransferase, EC 2.4.2.8
   Adenine + 5-Phospho-alpha-D-ribose 1-diphosphate -> AMP + Diphosphate  (cytosol)
   Genes: WP_074487937.1

11. Purine-nucleoside phosphorylase (Deoxyadenosine), EC 2.4.2.1
   Deoxyadenosine + Phosphate <-> 2-Deoxy-D-ribose 1-phosphate + Adenine  (cytosol)
   Genes: WP_074487424.1

12. Deoxyuridine phosphorylase, EC 2.4.2.4
   Deoxyuridine + Phosphate <-> 2-Deoxy-D-ribose 1-phosphate + Uracil  (cytosol)
   Genes: WP_074487424.1

13. Purine-nucleoside phosphorylase (Deoxyguanosine), EC 2.4.2.4
   Deoxyguanosine + Phosphate <-> 2-Deoxy-D-ribose 1-phosphate + Guanine  (cytosol)
   Genes: WP_074487424.1

14. Purine-nucleoside phosphorylase (Deoxyinosine), EC 2.4.2.4
   Deoxyinosine + Phosphate <-> 2-Deoxy-D-ribose 1-phosphate + Hypoxanthine  (cytosol)
   Genes: WP_074487424.1

15. Hypoxanthine phosphoribosyltransferase (Hypoxanthine), EC 2.4.2.8
   Hypoxanthine + 5-Phospho-alpha-D-ribose 1-diphosphate -> IMP + Diphosphate  (cytosol)
   Genes: WP_074491667.1

16. 5'-nucleotidase (IMP), EC 3.1.3.5
   H2O + IMP -> Inosine + Phosphate  (cytosol)
   Genes: WP_074490473.1

17. Purine-nucleoside phosphorylase (Inosine), EC 2.4.2.15
   Inosine + Phosphate <-> Hypoxanthine + Alpha-D-Ribose 1-phosphate  (cytosol)
   Genes: WP_074487424.1

18. Purine-nucleoside phosphorylase (Guanosine), EC 2.4.2.15
   Guanosine + Phosphate <-> Guanine + Alpha-D-Ribose 1-phosphate  (cytosol)
   Genes: WP_074487424.1

19. Guanine deaminase, EC 3.5.4.3
   Guanine + H+ + H2O -> Ammonium + Xanthine  (cytosol)
   Genes: WP_074488068.1

20. Xanthine dehydrogenase, EC 1.17.1.4
   H2O + NAD+ + Xanthine -> H+ + NADH + Urate  (cytosol)
   Genes: WP_074488760.1 or WP_074488763.1 or WP_074488764.1

21. Guanine phosphoribosyltransferase, EC 2.4.2.8
   Guanine + 5-Phospho-alpha-D-ribose 1-diphosphate -> GMP + Diphosphate  (cytosol)
   Genes: WP_074487937.1 or WP_074491667.1

22. Guanylate kinase (GMP:ATP), EC 2.7.4.8
   ATP + GMP <-> ADP + GDP  (cytosol)
   Genes: WP_074492201.1

23. 5'-nucleotidase (GMP), EC 3.1.3.5
   GMP + H2O -> Guanosine + Phosphate  (cytosol)
   Genes: WP_074490473.1

24. Uracil phosphoribosyltransferase, EC 2.4.2.9
   5-Phospho-alpha-D-ribose 1-diphosphate + Uracil -> Diphosphate + UMP  (cytosol)
   Genes: WP_074490255.1 or WP_074490912.1

25. 5'-nucleotidase (UMP), EC 3.1.3.5
   H2O + UMP -> Phosphate + Uridine  (cytosol)
   Genes: WP_074490473.1 or WP_074492566.1

26. Uridine kinase  ATPUridine, EC 2.7.1.48
   ATP + Uridine -> ADP + H+ + UMP  (cytosol)
   Genes: WP_074489221.1

27. UMP kinase, EC 2.7.4.4
   ATP + UMP <-> ADP + UDP  (cytosol)
   Genes: WP_074488140.1 or WP_074492237.1

28. Uridine kinase (GTP:Uridine), EC 2.7.1.48
   GTP + Uridine -> GDP + H+ + UMP  (cytosol)
   Genes: WP_074489221.1

29. Ap4A synthetase, EC 2.7.7
   2 ATP + H+ -> P1,P4-Bis(5'-adenosyl) tetraphosphate + Diphosphate  (cytosol)
   Genes: WP_074489864.1

30. Ap4A hydrolase, EC 3.6.1.41
   P1,P4-Bis(5'-adenosyl) tetraphosphate + H2O -> 2 ADP + 2 H+  (cytosol)

31. ATP amine hydrolysis (spontaneous), EC 3.5.4.18
   ATP + H+ + H2O -> ITP + Ammonium  (cytosol)
   Genes: none (spontaneous)

32. Adentylate kinase (ITP)
   AMP + ITP <-> ADP + IDP  (cytosol)
   Genes: WP_074490357.1

33. Nucleoside-triphosphatase (ITP), EC 3.6.1.5
   H2O + ITP -> H+ + IDP + Phosphate  (cytosol)
   Genes: WP_074491475.1

34. Nucleoside triphosphate pyrophosphorylase (itp), EC 3.6.1.8
   H2O + ITP -> H+ + IMP + Diphosphate  (cytosol)
   Genes: WP_074488171.1 or WP_074491007.1

35. Cytosine deaminase, EC 3.5.4.1
   Cytosine + H+ + H2O -> Ammonium + Uracil  (cytosol)
   Genes: WP_074492384.1

36. Cytidylate kinase (CMP), EC 2.7.4.25
   ATP + CMP <-> ADP + CDP  (cytosol)
   Genes: WP_074488140.1

37. Nucleoside-diphosphate kinase (ATP:CDP), EC 2.7.4.6
   ATP + CDP <-> ADP + CTP  (cytosol)
   Genes: WP_074490978.1

38. Nucleoside-triphosphatase (CTP), EC 3.6.1.5
   CTP + H2O -> CDP + H+ + Phosphate  (cytosol)
   Genes: WP_074491475.1

39. Pyruvate kinase(4), EC 2.7.1.40
   CDP + H+ + Phosphoenolpyruvate -> CTP + Pyruvate  (cytosol)
   Genes: WP_074492185.1

40. Nucleoside triphosphate pyrophosphorylase (ctp), EC 3.6.1.8
   CTP + H2O -> CMP + H+ + Diphosphate  (cytosol)
   Genes: WP_074488171.1

41. Ribonucleoside triphosphate reductase  CTP, EC 1.17.4.2
   CTP + Reduced thioredoxin -> DCTP + H2O + Oxidized thioredoxin  (cytosol)
   Genes: WP_074491317.1 or WP_074493850.1

42. DCTP deaminase, EC 3.5.4.13
   DCTP + H+ + H2O -> DUTP + Ammonium  (cytosol)
   Genes: WP_074488139.1 or WP_074492660.1

43. DUTP diphosphatase, EC 3.6.1.23
   DUTP + H2O -> DUMP + H+ + Diphosphate  (cytosol)
   Genes: WP_074488171.1 or WP_074492615.1

44. 5'-nucleotidase (dUMP), EC 3.1.3.89
   DUMP + H2O -> Deoxyuridine + Phosphate  (cytosol)
   Genes: WP_074490473.1 or WP_074492566.1

45. Deoxyuridine kinase (ATP:Deoxyuridine), EC 2.7.1.21
   ATP + Deoxyuridine -> ADP + DUMP + H+  (cytosol)
   Genes: WP_074487505.1

46. Thymidylate synthase, EC 2.1.1.45
   DUMP + 5,10-Methylenetetrahydrofolate -> 7,8-Dihydrofolate + DTMP  (cytosol)
   Genes: WP_074487795.1 or WP_074488299.1

47. DTMP kinase, EC 2.7.4.9
   ATP + DTMP <-> ADP + DTDP  (cytosol)

48. Nucleoside-diphosphate kinase (ATP:dTDP), EC 2.7.4.6
   ATP + DTDP <-> ADP + DTTP  (cytosol)
   Genes: WP_074490978.1

49. Nucleoside triphosphate pyrophosphorylase (dttp), EC 3.6.1.19
   DTTP + H2O -> DTMP + H+ + Diphosphate  (cytosol)
   Genes: WP_074488171.1

50. 5'-nucleotidase (dTMP), EC 3.1.3.89
   DTMP + H2O -> Phosphate + Thymidine  (cytosol)
   Genes: WP_074490473.1 or WP_074492566.1

51. Thymidine kinase (ATP:thymidine), EC 2.7.1.21
   ATP + Thymidine -> ADP + DTMP + H+  (cytosol)
   Genes: WP_074487505.1

52. Uridylate kinase (dUMP), EC 2.7.4.9
   ATP + DUMP <-> ADP + DUDP  (cytosol)
   Genes: WP_074488140.1

53. Nucleoside-diphosphate kinase (ATP:dUDP), EC 2.7.4.6
   ATP + DUDP <-> ADP + DUTP  (cytosol)
   Genes: WP_074490978.1

54. Nucleoside-diphosphate kinase (ATP:dCDP), EC 2.7.4.6
   ATP + DCDP <-> ADP + DCTP  (cytosol)
   Genes: WP_074490978.1

55. Nucleoside triphosphate pyrophosphorylase (dctp), EC 3.6.1.65
   DCTP + H2O -> DCMP + H+ + Diphosphate  (cytosol)
   Genes: WP_074488171.1

56. Cytidylate kinase (dCMP), EC 2.7.4.25
   ATP + DCMP <-> ADP + DCDP  (cytosol)
   Genes: WP_074488140.1

57. 5'-nucleotidase (dCMP), EC 3.1.3.89
   DCMP + H2O -> Deoxycytidine + Phosphate  (cytosol)
   Genes: WP_074490473.1

58. Deoxycytidine deaminase, EC 3.5.4.5
   Deoxycytidine + H+ + H2O -> Deoxyuridine + Ammonium  (cytosol)
   Genes: WP_074490444.1

59. Ribonucleoside-diphosphate reductase (CDP), EC 1.17.4.1
   CDP + Reduced thioredoxin -> DCDP + H2O + Oxidized thioredoxin  (cytosol)
   Genes: WP_074488070.1 or WP_074492183.1 or (WP_074488904.1 and WP_074488905.1 and WP_074491014.1) or (WP_074488904.1 and WP_074488905.1 and WP_074492694.1)

60. Diguanylate cyclase
   2 GTP -> 2 Diphosphate + Cyclic diguanosine monophosphate  (cytosol)
   Genes: WP_074487319.1 or WP_074488032.1 or WP_074488750.1 or WP_074490113.1 or WP_083627371.1 or WP_083627590.1

61. GTP amine hydrolysis (spontaneous)
   GTP + H+ + H2O -> Ammonium + XTP  (cytosol)
   Genes: none (spontaneous)

62. Nucleoside triphosphate pyrophosphorylase (xtp), EC 3.6.1.66
   H2O + XTP -> H+ + Diphosphate + Xanthosine 5'-phosphate  (cytosol)
   Genes: WP_074491007.1

63. 5'-nucleotidase (XMP), EC 3.1.3.5
   H2O + Xanthosine 5'-phosphate -> Phosphate + Xanthosine  (cytosol)
   Genes: WP_074490473.1

64. Linear diguanylate phosphodiesterase
   H2O + 5-Phosphoguanylyl(3->5)guanosine -> 2 GMP + H+  (cytosol)

65. Nucleoside-diphosphate kinase (ATP:GDP), EC 2.7.4.6
   ATP + GDP <-> ADP + GTP  (cytosol)
   Genes: WP_074490978.1

66. Nucleoside-diphosphate kinase (ATP:UDP), EC 2.7.4.6
   ATP + UDP <-> ADP + UTP  (cytosol)
   Genes: WP_074490978.1

67. Nucleoside triphosphate pyrophosphorylase (utp), EC 3.6.1.8
   H2O + UTP -> H+ + Diphosphate + UMP  (cytosol)
   Genes: WP_074488171.1

68. Ribonucleoside triphosphate reductase  UTP, EC 1.17.4.2
   Reduced thioredoxin + UTP -> DUTP + H2O + Oxidized thioredoxin  (cytosol)
   Genes: WP_074491317.1 or WP_074493850.1

69. Nicotinate-nucleotide adenylyltransferase, EC 2.7.7.18
   ATP + H+ + Nicotinate D-ribonucleotide <-> Deamino-NAD+ + Diphosphate  (cytosol)
   Genes: WP_074492203.1

70. 5'-nucleotidase (CMP), EC 3.1.3.91
   CMP + H2O -> Cytidine + Phosphate  (cytosol)
   Genes: WP_074490473.1

71. Cytidine deaminase, EC 3.5.4.5
   Cytidine + H+ + H2O -> Ammonium + Uridine  (cytosol)
   Genes: WP_074490444.1

72. ATP:cytidine 5'-phosphotransferase, EC 2.7.1.48
   ATP + Cytidine -> ADP + CMP + H+  (cytosol)
   Genes: WP_074489221.1

73. Cytidine kinase (GTP), EC 2.7.1.48
   Cytidine + GTP -> CMP + GDP + H+  (cytosol)
   Genes: WP_074489221.1

74. 5'-nucleotidase (AMP), EC 3.1.3.5
   AMP + H2O -> Adenosine + Phosphate  (cytosol)
   Genes: WP_074490473.1

75. Adenosine kinase, EC 2.7.1.74
   Adenosine + ATP -> ADP + AMP + H+  (cytosol)
   Genes: WP_074488332.1 or WP_074490357.1 or WP_074492818.1

76. Nucleoside-triphosphatase (GTP), EC 3.6.5.6
   GTP + H2O -> GDP + H+ + Phosphate  (cytosol)
   Genes: WP_074491475.1

77. Nucleoside triphosphate pyrophosphorylase (gtp), EC 3.6.1.8
   GTP + H2O -> GMP + H+ + Diphosphate  (cytosol)
   Genes: WP_074488171.1 or WP_074488566.1

78. Nucleoside triphosphate pyrophosphorylase (atp), EC 3.6.1.8
   ATP + H2O -> AMP + H+ + Diphosphate  (cytosol)
   Genes: WP_074488171.1

79. Pyruvate kinase(2), EC 2.7.1.40
   H+ + Phosphoenolpyruvate + UDP -> Pyruvate + UTP  (cytosol)
   Genes: WP_074492185.1

80. Pyruvate kinase(3), EC 2.7.1.40
   GDP + H+ + Phosphoenolpyruvate -> GTP + Pyruvate  (cytosol)
   Genes: WP_074492185.1

81. Ribonucleoside-diphosphate reductase (ADP), EC 1.17.4.1
   ADP + Reduced thioredoxin -> DADP + H2O + Oxidized thioredoxin  (cytosol)
   Genes: WP_074488070.1 or WP_074492183.1 or (WP_074488904.1 and WP_074488905.1 and WP_074491014.1) or (WP_074488904.1 and WP_074488905.1 and WP_074492694.1)

82. Deoxyadenylate kinase, EC 2.7.4.3
   ATP + DAMP <-> ADP + DADP  (cytosol)
   Genes: WP_074488007.1 or WP_074490357.1

83. Nucleoside-diphosphate kinase (ATP:dADP), EC 2.7.4.6
   ATP + DADP <-> ADP + DATP  (cytosol)
   Genes: WP_074490978.1

84. DATP amine hydrolysis (spontaneous)
   DATP + H+ + H2O -> DITP + Ammonium  (cytosol)
   Genes: none (spontaneous)

85. Nucleoside triphosphate pyrophosphorylase (ditp), EC 3.6.1.66
   DITP + H2O -> DIMP + H+ + Diphosphate  (cytosol)
   Genes: WP_074488171.1 or WP_074491007.1

86. 5'-nucleotidase (dIMP)
   DIMP + H2O -> Deoxyinosine + Phosphate  (cytosol)

87. Nucleoside triphosphate pyrophosphorylase (datp), EC 3.6.1.19
   DATP + H2O -> DAMP + H+ + Diphosphate  (cytosol)
   Genes: WP_074488171.1

88. 5'-nucleotidase (dAMP), EC 3.1.3.89
   DAMP + H2O -> Deoxyadenosine + Phosphate  (cytosol)
   Genes: WP_074490473.1

89. Ribonucleoside-diphosphate reductase (GDP), EC 1.17.4.1
   GDP + Reduced thioredoxin -> DGDP + H2O + Oxidized thioredoxin  (cytosol)
   Genes: WP_074488070.1 or WP_074492183.1 or (WP_074488904.1 and WP_074488905.1 and WP_074491014.1) or (WP_074488904.1 and WP_074488905.1 and WP_074492694.1)

90. Deoxyguanylate kinase (dGMP:ATP), EC 2.7.4.8
   ATP + DGMP <-> ADP + DGDP  (cytosol)
   Genes: WP_074492201.1

91. Nucleoside-diphosphate kinase (ATP:dGDP), EC 2.7.4.6
   ATP + DGDP <-> ADP + DGTP  (cytosol)
   Genes: WP_074490978.1

92. Nucleoside triphosphate pyrophosphorylase (dgtp), EC 3.6.1.19
   DGTP + H2O -> DGMP + H+ + Diphosphate  (cytosol)
   Genes: WP_074488171.1 or WP_074488566.1

93. 5'-nucleotidase (dGMP), EC 3.1.3.89
   DGMP + H2O -> Deoxyguanosine + Phosphate  (cytosol)
   Genes: WP_074490473.1

94. Nucleoside triphosphate tripolyhydrolase, EC 3.1.5.1
   DGTP + H2O -> Deoxyguanosine + Inorganic triphosphate  (cytosol)
   Genes: WP_083627537.1

95. Ribonucleoside-diphosphate reductase (UDP), EC 1.17.4.1
   Reduced thioredoxin + UDP -> DUDP + H2O + Oxidized thioredoxin  (cytosol)
   Genes: WP_074488070.1 or WP_074492183.1 or (WP_074488904.1 and WP_074488905.1 and WP_074491014.1) or (WP_074488904.1 and WP_074488905.1 and WP_074492694.1)

96. Ribonucleoside triphosphate reductase  ATP, EC 1.17.4.2
   ATP + Reduced thioredoxin -> DATP + H2O + Oxidized thioredoxin  (cytosol)
   Genes: WP_074491317.1 or WP_074493850.1

97. Ribonucleoside triphosphate reductase  GTP, EC 1.17.4.2
   GTP + Reduced thioredoxin -> DGTP + H2O + Oxidized thioredoxin  (cytosol)
   Genes: WP_074491317.1 or WP_074493850.1

Genes: WP_074489007.1, WP_074490357.1, WP_074492201.1, WP_074490830.1, WP_074488332.1, WP_074492818.1, WP_074487937.1, WP_074493136.1, WP_074489864.1, WP_074492384.1, WP_074490444.1, WP_074489221.1, WP_074488140.1, WP_074488007.1, WP_074488139.1, WP_074492660.1, WP_074487319.1, WP_074488032.1, WP_074488750.1, WP_074490113.1, WP_083627371.1, WP_083627590.1, WP_074487505.1, WP_074487424.1, WP_074488171.1, WP_074492615.1, WP_074488068.1, WP_074491667.1, WP_074488760.1, WP_074488763.1, WP_074488764.1, WP_074490978.1, WP_074492203.1, WP_074490473.1, WP_074492566.1, WP_074491475.1, WP_074488566.1, WP_074491007.1, WP_083627537.1, WP_074490294.1, WP_074492185.1, WP_074488070.1, WP_074492183.1, WP_074488904.1, WP_074488905.1, WP_074491014.1, WP_074492694.1, WP_074491317.1, WP_074493850.1, WP_074487795.1, WP_074488299.1, WP_074492237.1, WP_074490255.1, WP_074490912.1